Protein modification > phosphorylation > CAMK protein kinase superfamily > SNF1-related SnRK1 kinase complex > catalytic subunit alpha
Zoysia japonica ssp. nagirizaki, MapMan bin assignment (PLAZA 5.0)

Identifier: 18.4.5.1.1
Parent bin: Protein modification > phosphorylation > CAMK protein kinase superfamily > SNF1-related SnRK1 kinase complex

Genes assigned to this bin (2):
- Zjn_sc00002.1.g05280.1.sm.mkhc
- Zjn_sc00027.1.g03820.1.am.mkhc
